Carbohydrate metabolism > nucleotide sugar biosynthesis > nucleotide rhamnose biosynthesis > dTDP-rhamnose synthase (NRS-ER)
Physcomitrium patens, MapMan bin assignment (PLAZA 5.0)

Identifier: 3.13.6.2
Parent bin: Carbohydrate metabolism > nucleotide sugar biosynthesis > nucleotide rhamnose biosynthesis

Genes assigned to this bin (3):
- LOC112282427 (trifunctional UDP-glucose 4,6-dehydratase/UDP-4-keto-6-deoxy-D-glucose 3,5-epimerase/UDP-4-keto-L-rhamnose-reductase RHM1)
- LOC112293936 (trifunctional UDP-glucose 4,6-dehydratase/UDP-4-keto-6-deoxy-D-glucose 3,5-epimerase/UDP-4-keto-L-rhamnose-reductase RHM1)
- LOC112277341 (trifunctional UDP-glucose 4,6-dehydratase/UDP-4-keto-6-deoxy-D-glucose 3,5-epimerase/UDP-4-keto-L-rhamnose-reductase RHM1)
